Organism: Nitrosomonas oligotropha. Proteins placed by automatic annotation (unreviewed entries).

Sub-pathway: 2-hydroxy-3-oxobutyl phosphate from D-ribulose 5-phosphate
Step 1 of 1: 3,4-dihydroxy-2-butanone-4-phosphate synthase (EC 4.1.99.12). Genes: ribB (SAMN05216333_1018, A0A1H8IVX8)
  D-ribulose 5-phosphate = (2S)-2-hydroxy-3-oxobutyl phosphate + formate + H(+) [RHEA:18457]

Sub-pathway: 5-amino-6-(D-ribitylamino)uracil from GTP
Step 2 of 4: diaminohydroxyphosphoribosylaminopyrimidine deaminase (EC 3.5.4.26); 5-amino-6-(5-phosphoribosylamino)uracil reductase (EC 1.1.1.193). Genes: SAMN05216333_101213 (A0A1H8JHZ6)
  2,5-diamino-6-hydroxy-4-(5-phosphoribosylamino)-pyrimidine + H2O + H(+) = 5-amino-6-(5-phospho-D-ribosylamino)uracil + NH4(+) [RHEA:21868]
  5-amino-6-(5-phospho-D-ribitylamino)uracil + NADP(+) = 5-amino-6-(5-phospho-D-ribosylamino)uracil + NADPH + H(+) [RHEA:17845]

Sub-pathway: riboflavin from 2-hydroxy-3-oxobutyl phosphate and 5-amino-6-(D-ribitylamino)uracil
Step 1 of 2: 6,7-dimethyl-8-ribityllumazine synthase (EC 2.5.1.78). Genes: ribH (SAMN05216333_1017, A0A1H8IY10)
  (2S)-2-hydroxy-3-oxobutyl phosphate + 5-amino-6-(D-ribitylamino)uracil = 6,7-dimethyl-8-(1-D-ribityl)lumazine + phosphate + 2 H2O + H(+) [RHEA:26152]

Pathway: riboflavin biosynthesis (cofactor biosynthesis) in Nitrosomonas oligotropha.
